Organism: Asparagus officinalis

Inferred computationally, by protein orthology, from the curated rice pathway; names of forms and residue numbers follow that pathway's proteins.

Steps:

1. glutathione synthetase
gGluCys + ATP + Gly → GSH + Pi + ADP
Location: cytosol
Enzyme or catalyst: Homologues of glutathione synthetase (LOC_OS12G34380.1), glutathione synthase activity (EC 6.3.2.3)
Where:
  gGluCys = L-gamma-glutamyl-L-cysteinate(1-)
  Gly = glycine zwitterion
  GSH = glutathionate(1-)
  Homologues of glutathione synthetase (LOC_OS12G34380.1) = any of LOC109827453, LOC109831722

Participating genes (2): LOC109827453, LOC109831722

These steps make up the pathway: Gamma-glutamyl cycle
Plant Reactome R-AOF-1119342

Part of: Cofactor biosyntheses